Central Metabolism in Geobacter pickeringii G13
Subsystem of EMBL GEMs Geobacter pickeringii G13, a genome-scale metabolic model of Geobacter pickeringii G13. It holds 9 reactions and 16 genes.
The model file names no subsystems; reactions are grouped by the subsystem or pathway that their identifiers have in BiGG, VMH, KEGG or MetaCyc, so a group may be only a fragment of its pathway.

- H+ + NADPH + Succinic semialdehyde <=> Gamma-hydroxybutyrate + NADP+ in the cytosol. Gamma-hydroxybutyrate dehydrogenase (NADPH) (EC 1.1.1.-, 1.1.1.), encoded by WP_039744125.1.
- Gamma-hydroxybutyrate + Succinyl-CoA <=> Succinate + 4-Hydroxybutanoyl-CoA in the cytosol. 3-oxoacid CoA-transferase (Succinyl-CoA: 4-hydroxybutanoate), encoded by WP_039742521.1 or WP_039744951.1.
- Menaquinone 8 [cytosol] + Succinate [cytosol] + 2 H+ [periplasm] => Fumarate [cytosol] + 2 H+ [cytosol] + Menaquinol 8 [cytosol]. Fumarate reductase / succinate dehydrogenase (irreversible) (periplasmic, membrane potential dissipating), encoded by WP_039741297.1 and WP_039741299.1 and WP_084201351.1.
- Butanoyl-CoA <=> Isobutyryl-CoA in the cytosol. Isobutyryl-CoA mutase (EC 5.4.99.13), encoded by WP_039741902.1 and WP_039744530.1.
- 2-Oxoglutarate + CoA + Ferredoxin (oxidized form 4:2) => CO2 + H+ + Succinyl-CoA + Ferredoxin (reduced form 4:2) in the cytosol. 2-ketoglutarate ferredoxin oxidoreductase, encoded by WP_039742295.1 and WP_039742297.1 and WP_039742299.1 and WP_039742300.1.
- Acetoacetate + Succinyl-CoA => Acetoacetyl-CoA + Succinate in the cytosol. 3-oxoacid CoA-transferase (Succinyl-CoA: acetoacetate) (EC 2.8.3.5), encoded by WP_039742521.1 or WP_039744951.1 or (WP_039744944.1 and WP_039744945.1).
- CoA + Pyruvate + Ferredoxin (oxidized form 4:2) => Acetyl-CoA + CO2 + H+ + Ferredoxin (reduced form 4:2) in the cytosol. Pyruvate synthase, encoded by WP_039744791.1.
- ATP + Phosphate + Pyruvate => AMP + H+ + Phosphoenolpyruvate + Diphosphate in the cytosol. Pyruvate,phosphate dikinase. (EC 2.7.9.1), encoded by WP_039744060.1.
- Vinylacetyl-CoA <=> Crotonoyl-CoA in the cytosol. Vinylacetyl-CoA Delta-isomerase (EC 5.3.3.3), no gene assigned.

Genes: WP_039741297.1, WP_039741299.1, WP_084201351.1, WP_039744125.1, WP_039741902.1, WP_039744530.1, WP_039742521.1, WP_039744951.1, WP_039744944.1, WP_039744945.1, WP_039742295.1, WP_039742297.1, WP_039742299.1, WP_039742300.1, WP_039744791.1, WP_039744060.1